# Ribosome - Meiothermus ruber DSM 1279
KEGG pathway mre03010
Organism: Meiothermus ruber DSM 1279 (Prokaryotes > Bacteria > Deinococcota > Meiothermus)
Projected from a reference pathway through KEGG orthologs, so not all of it need apply to this organism.
Class: Genetic Information Processing > Translation

Genes:
- rpsA (K649_00155): 30S ribosomal protein S1 [K02945]
- rpsB (K649_13655): 30S ribosomal protein S2 [K02967]
- rpsC (K649_09475): 30S ribosomal protein S3 [K02982]
- rpsD (K649_09580): 30S ribosomal protein S4 [K02986]
- rpsE (K649_09530): 30S ribosomal protein S5 [K02988]
- rpsF (K649_13665): 30S ribosomal protein S6 [K02990]
- K649_09420: 30S ribosomal protein S7 [K02992]
- rpsH (K649_09515): 30S ribosomal protein S8 [K02994]
- rpsI (K649_14875): 30S ribosomal protein S9 [K02996]
- rpsJ (K649_09435): 30S ribosomal protein S10 [K02946]
- K649_09575: 30S ribosomal protein S11 [K02948]
- rpsL (K649_09415): 30S ribosomal protein S12 [K02950]
- rpsM (K649_09570): 30S ribosomal protein S13 [K02952]
- K649_09510: 30S ribosomal protein S14 [K02954]
- K649_13435: 30S ribosomal protein S15 [K02956]
- rpsP (K649_04675): 30S ribosomal protein S16 [K02959]
- K649_09490: 30S ribosomal protein S17 [K02961]
- rpsR (K649_13675): 30S ribosomal protein S18 [K02963]
- rpsS (K649_09465): 30S ribosomal protein S19 [K02965]
- rpsT (K649_03875): 30S ribosomal protein S20 [K02968]
- rplA (K649_05545): 50S ribosomal protein L1 [K02863]
- rplB (K649_09460): 50S ribosomal protein L2 [K02886]
- rplC (K649_09440): 50S ribosomal protein L3 [K02906]
- rplD (K649_09445): 50S ribosomal protein L4 [K02926]
- rplE (K649_09505): 50S ribosomal protein L5 [K02931]
- rplF (K649_09520): 50S ribosomal protein L6 [K02933]
- rplL (K649_05525): 50S ribosomal protein L7/L12 [K02935]
- rplI (K649_13680): 50S ribosomal protein L9 [K02939]
- rplJ (K649_05520): 50S ribosomal protein L10 [K02864]
- rplK (K649_05550): 50S ribosomal protein L11 [K02867]
- rplM (K649_14880): 50S ribosomal protein L13 [K02871]
- rplN (K649_09495): 50S ribosomal protein L14 [K02874]
- rplO (K649_09540): 50S ribosomal protein L15 [K02876]
- rplP (K649_09480): 50S ribosomal protein L16 [K02878]
- rplQ (K649_09590): 50S ribosomal protein L17 [K02879]
- rplR (K649_09525): 50S ribosomal protein L18 [K02881]
- rplS (K649_04695): 50S ribosomal protein L19 [K02884]
- rplT (K649_06585): 50S ribosomal protein L20 [K02887]
- rplU (K649_11395): 50S ribosomal protein L21 [K02888]
- rplV (K649_09470): 50S ribosomal protein L22 [K02890]
- rplW (K649_09450): 50S ribosomal protein L23 [K02892]
- rplX (K649_09500): 50S ribosomal protein L24 [K02895]
- K649_09915: ribosomal 5S rRNA E-loop binding protein Ctc/L25/TL5 [K02897]
- rpmA (K649_11400): 50S ribosomal protein L27 [K02899]
- K649_10130: 50S ribosomal protein L28 [K02902]
- K649_09485: 50S ribosomal protein L29 [K02904]
- rpmD (K649_09535): 50S ribosomal protein L30 [K02907]
- rpmE (K649_06420): 50S ribosomal protein L31 [K02909]
- rpmF (K649_02985): 50S ribosomal protein L32 [K02911]
- rpmG (K649_05565): 50S ribosomal protein L33 [K02913]
- K649_00280: 50S ribosomal protein L34 [K02914]
- rpmI (K649_06580): 50S ribosomal protein L35 [K02916]
- K649_09565: 50S ribosomal protein L36 [K02919]
- K649_r15525: 16S ribosomal RNA [K01977]
- K649_r15527: 16S ribosomal RNA [K01977]
- K649_r15529: 23S ribosomal RNA [K01980]
- K649_r15531: 23S ribosomal RNA [K01980]
- K649_r15521: 5S ribosomal RNA [K01985]
- K649_r15523: 5S ribosomal RNA [K01985]
